# Peroxisome - Luidia clathrata (European starfish)
KEGG pathway arun04146
Organism: Luidia clathrata (European starfish) (Eukaryotes > Animals > other Deuterostomes > Echinoderms)
The steps and any description are KEGG's general ones. This genome's genes are matched to them by orthology.
Class: Cellular Processes > Transport and catabolism

[Interactions and regulation (reference wiring, genes placed by orthology)]
- 117298375 [PEX1] is linked to 117300043 [PEX6] (relation type not given).
- 117296484 [PEX7] is linked to 117302149 [PEX5] (relation type not given).
- 117302149 [PEX5] is linked to 117302723 [PEX14] (relation type not given).
- 117304874 [PEX13] is linked to 117302723 [PEX14] (relation type not given).

[Genes]
- 117304940: peroxisomal membrane protein PEX16-like [K13335]
- 117304897: peroxisomal biogenesis factor 3-like isoform X1 [K13336]
- 117301356: peroxisomal biogenesis factor 19-like isoform X1 [K13337]
- 117297448: ATP-binding cassette sub-family D member 3-like isoform X1 [K05677; EC 7.6.2.4]
- 117298375: peroxisome biogenesis factor 1-like isoform X1 [K13338; EC 3.6.4.-]
- 117300043: peroxisome assembly factor 2-like [K13339; EC 3.6.4.-]
- 117296484: peroxisomal targeting signal 2 receptor-like [K13341]
- 117302149: peroxisomal targeting signal 1 receptor-like isoform X1 [K13342]
- 117302723: peroxisomal membrane protein PEX14-like isoform X1 [K13343]
- 117304874: peroxisomal membrane protein PEX13-like [K13344]
- 117290171: peroxisome assembly protein 12-like [K13345]
- 117302423: peroxisome biogenesis factor 10-like [K13346; EC 2.3.2.27]
- 117302402: peroxisome biogenesis factor 2-like [K06664; EC 2.3.2.27, 2.3.2.36]
- 117290610: peroxisomal membrane protein 2-like [K13347]
- 117297493: mpv17-like protein 2 isoform X1 [K13348]
- 117300804: protein Mpv17-like [K13348]
- 117292107: mpv17-like protein [K13349]
- 117305876: peroxisomal membrane protein 4-like [K13350]
- 117288418: peroxisomal membrane protein 11A-like [K13352]
- 117303682: peroxisomal membrane protein 11B-like [K13352]
- 117288602: peroxisomal membrane protein 11C-like [K13353]
- 117292554: peroxisomal membrane protein PMP34-like [K13354]
- 117299838: 2-hydroxyacyl-CoA lyase 1-like [K12261; EC 4.1.2.63]
- 117295924: alpha-methylacyl-CoA racemase-like [K01796; EC 5.1.99.4]
- 117297323: phytanoyl-CoA dioxygenase, peroxisomal-like [K00477; EC 1.14.11.18]
- 117290730: peroxisomal acyl-coenzyme A oxidase 3-like [K00232; EC 1.3.3.6]
- 117300824: peroxisomal acyl-coenzyme A oxidase 1-like isoform X1 [K00232; EC 1.3.3.6]
- 117307137: peroxisomal acyl-coenzyme A oxidase 1-like [K00232; EC 1.3.3.6]
- 117295945: peroxisomal multifunctional enzyme type 2-like [K12405; EC 1.1.1.-, 4.2.1.107, 4.2.1.119]
- 117297920: non-specific lipid-transfer protein-like [K08764; EC 2.3.1.176]
- 117295575: acyl-coenzyme A amino acid N-acyltransferase 1-like [K00659; EC 2.3.1.65, 3.1.2.27, 3.1.2.2]
- 117296628: acyl-coenzyme A amino acid N-acyltransferase 1-like [K00659; EC 2.3.1.65, 3.1.2.27, 3.1.2.2]
- 117297972: acyl-coenzyme A amino acid N-acyltransferase 1-like [K00659; EC 2.3.1.65, 3.1.2.27, 3.1.2.2]
- 117299118: acyl-coenzyme A amino acid N-acyltransferase 1-like [K00659; EC 2.3.1.65, 3.1.2.27, 3.1.2.2]
- 117299859: peroxisomal bifunctional enzyme-like [K07514; EC 4.2.1.17, 1.1.1.35, 5.3.3.8]
- 117299903: 3-ketoacyl-CoA thiolase B, peroxisomal-like [K07513; EC 2.3.1.16]
- 117292242: peroxisomal 2,4-dienoyl-CoA reductase-like [K13237; EC 1.3.1.124]
- 117298658: delta(3,5)-Delta(2,4)-dienoyl-CoA isomerase, mitochondrial-like [K12663; EC 5.3.3.21]
- 117307004: ATP-binding cassette sub-family D member 2-like [K05676; EC 7.6.2.4]
- 117305670: ATP-binding cassette sub-family D member 4-like [K05678; EC 7.6.2.8]
- 117295399: very long-chain acyl-CoA synthetase-like [K08746; EC 6.2.1.-, 6.2.1.3]
- 117295400: very long-chain acyl-CoA synthetase-like [K08746; EC 6.2.1.-, 6.2.1.3]
- 117299003: long-chain-fatty-acid--CoA ligase 4-like [K01897; EC 6.2.1.3]
- 117303649: long-chain-fatty-acid--CoA ligase 1-like [K01897; EC 6.2.1.3]
- 117303659: long-chain-fatty-acid--CoA ligase 1-like [K01897; EC 6.2.1.3]
- 117288345: peroxisomal trans-2-enoyl-CoA reductase-like [K07753; EC 1.3.1.38]
- 117289726: enoyl-CoA delta isomerase 2, mitochondrial-like [K13239; EC 5.3.3.8]
- 117289239: peroxisomal coenzyme A diphosphatase NUDT7-like [K17879; EC 3.6.1.77]
- 117295523: peroxisomal NADH pyrophosphatase NUDT12-like [K03426; EC 3.6.1.22]
- 117303904: nucleoside diphosphate-linked moiety X motif 13-like [K03426; EC 3.6.1.22]
- 117300573: nucleoside diphosphate-linked moiety X motif 19-like [K13355; EC 3.6.1.77]
- 117289570: acyl-coenzyme A thioesterase 8-like [K11992; EC 3.1.2.27]
- 117303129: carnitine O-acetyltransferase-like isoform X1 [K00624; EC 2.3.1.7]
- 117299774: peroxisomal carnitine O-octanoyltransferase-like isoform X1 [K05940; EC 2.3.1.137]
- 117297049: malonyl-CoA decarboxylase, mitochondrial-like [K01578; EC 4.1.1.9]
- 117296299: dihydroxyacetone phosphate acyltransferase-like [K00649; EC 2.3.1.42]
- 117288316: alkyldihydroxyacetonephosphate synthase, peroxisomal-like [K00803; EC 2.5.1.26]
- 117305340: fatty acyl-CoA reductase 1-like isoform X1 [K13356; EC 1.2.1.84]
- 117301551: mevalonate kinase-like [K00869; EC 2.7.1.36]
- 117298249: phosphomevalonate kinase-like [K13273; EC 2.7.4.2]
- 117302772: serine--pyruvate aminotransferase-like [K00830; EC 2.6.1.44, 2.6.1.45, 2.6.1.51]
- 117304638: D-aspartate oxidase-like [K00273; EC 1.4.3.3]
- 117287804: isocitrate dehydrogenase [NADP], mitochondrial-like [K00031; EC 1.1.1.42]
- 117299421: isocitrate dehydrogenase [NADP] cytoplasmic-like [K00031; EC 1.1.1.42]
- 117298502: peroxisomal N(1)-acetyl-spermine/spermidine oxidase-like [K00308; EC 1.5.3.13]
- 117289370: peroxisomal sarcosine oxidase-like isoform X1 [K00306; EC 1.5.3.1, 1.5.3.7]
- 117289905: peroxisomal sarcosine oxidase-like [K00306; EC 1.5.3.1, 1.5.3.7]
- 117290029: peroxisomal sarcosine oxidase-like isoform X1 [K00306; EC 1.5.3.1, 1.5.3.7]
- 117290030: peroxisomal sarcosine oxidase-like isoform X1 [K00306; EC 1.5.3.1, 1.5.3.7]
- 117290635: peroxisomal sarcosine oxidase-like [K00306; EC 1.5.3.1, 1.5.3.7]
- 117290968: peroxisomal sarcosine oxidase-like [K00306; EC 1.5.3.1, 1.5.3.7]
- 117298893: hydroxymethylglutaryl-CoA lyase, mitochondrial-like [K01640; EC 4.1.3.4]
- 117288424: hydroxyacid oxidase 1-like [K11517; EC 1.1.3.15]
- 117290963: hydroxyacid oxidase 1-like isoform X1 [K11517; EC 1.1.3.15]
- 117293305: hydroxyacid oxidase 1-like [K11517; EC 1.1.3.15]
- 117295388: hydroxyacid oxidase 1-like isoform X1 [K11517; EC 1.1.3.15]
- 117297915: hydroxyacid oxidase 1-like isoform X1 [K11517; EC 1.1.3.15]
- 117303733: hydroxyacid oxidase 1-like [K11517; EC 1.1.3.15]
- 117303734: hydroxyacid oxidase 1-like [K11517; EC 1.1.3.15]
- 117303919: hydroxyacid oxidase 2-like [K11517; EC 1.1.3.15]
- 117306801: hydroxyacid oxidase 1-like [K11517; EC 1.1.3.15]
- 117291479: catalase-like [K03781; EC 1.11.1.6]
- 117294449: peroxiredoxin-5, mitochondrial-like [K11187; EC 1.11.1.24]
- 117296794: superoxide dismutase [Cu-Zn]-like [K04565; EC 1.15.1.1]
- 117303582: superoxide dismutase [Cu-Zn]-like [K04565; EC 1.15.1.1]
- 117307026: superoxide dismutase [Cu-Zn]-like [K04565; EC 1.15.1.1]
- 117296487: superoxide dismutase [Mn], mitochondrial-like [K04564; EC 1.15.1.1]
- 117297877: peroxiredoxin-1-like [K13279; EC 1.11.1.24]
- 117293925: bifunctional epoxide hydrolase 2-like isoform X1 [K08726; EC 3.3.2.10, 3.1.3.76]
- 117289013: xanthine dehydrogenase/oxidase-like [K00106; EC 1.17.1.4, 1.17.3.2]
- 117289616: xanthine dehydrogenase/oxidase-like [K00106; EC 1.17.1.4, 1.17.3.2]
- 117304530: xanthine dehydrogenase/oxidase-like [K00106; EC 1.17.1.4, 1.17.3.2]
- 117289732: dehydrogenase/reductase SDR family member 4-like [K11147; EC 1.1.-.-]
